Valine, leucine, and isoleucine metabolism in Sulfobacillus thermosulfidooxidans DSM 9293
Subsystem of EMBL GEMs Sulfobacillus thermosulfidooxidans DSM 9293, a genome-scale metabolic model of Sulfobacillus thermosulfidooxidans DSM 9293. It holds 21 reactions and 17 genes.
The model file names no subsystems; reactions are grouped by the subsystem or pathway that their identifiers have in BiGG, VMH, KEGG or MetaCyc, so a group may be only a fragment of its pathway.

1. 3-hydroxyisobutyryl-CoA hydrolase (3HBCOAHL), EC 3.1.2.4
   H2O + (S)-3-Hydroxyisobutyryl-CoA → CoA + H+ + 3-Hydroxy-2-methylpropanoate  (cytosol)

2. 3-hydroxyisobutyrate dehydrogenase (HIBDkt), EC 1.1.1.35
   NAD+ + 3-Hydroxy-2-methylpropanoate → H+ + NADH + (S)-Methylmalonate semialdehyde  (cytosol)
   Genes: WP_020376243.1

3. Acetolactate synthase (ACLS), EC 2.2.1.6
   H+ + 2 Pyruvate → (S)-2-Acetolactate + CO2  (cytosol)
   Genes: WP_028962409.1

4. Ketol-acid reductoisomerase (2,3-dihydroxy-3-methylbutanoate) (KARA1), EC 1.1.1.86
   (R)-2,3-Dihydroxy-3-methylbutanoate + NADP+ ⇌ (S)-2-Acetolactate + H+ + NADPH  (cytosol)
   Genes: WP_084660650.1

5. Acyl CoA dehydrogenase  isobutyryl CoA (ACOADH2), EC 1.3.99.2
   O2 + 2 Isobutyryl-CoA → 2 H2O + 2 2-Methylprop-2-enoyl-CoA  (cytosol)
   Genes: WP_026040605.1

6. Dihydroxy-acid dehydratase (2,3-dihydroxy-3-methylbutanoate) (DHAD1), EC 4.2.1.9
   (R)-2,3-Dihydroxy-3-methylbutanoate → 3-Methyl-2-oxobutanoate + H2O  (cytosol)
   Genes: WP_020374897.1 or WP_020376310.1

7. 2-isopropylmalate synthase (IPPS), EC 2.3.3.13
   3-Methyl-2-oxobutanoate + Acetyl-CoA + H2O → 3-Carboxy-3-hydroxy-4-methylpentanoate + CoA + H+  (cytosol)
   Genes: WP_020373203.1 or WP_028962411.1

8. 2-isopropylmalate hydratase (IPPMIb), EC 4.2.1.33
   2-Isopropylmaleate + H2O ⇌ 3-Carboxy-3-hydroxy-4-methylpentanoate  (cytosol)
   Genes: WP_020373975.1 or (WP_020373975.1 and WP_020373976.1)

9. Valine dehydrogenase (VALDHr), EC 1.4.1.23, 1.4.1.9
   H2O + NAD+ + L-Valine ⇌ 3-Methyl-2-oxobutanoate + H+ + NADH + Ammonium  (cytosol)
   Genes: WP_020373277.1

10. Valine transaminase (VALTA), EC 2.6.1.6
   2-Oxoglutarate + L-Valine ⇌ 3-Methyl-2-oxobutanoate + L-Glutamate  (cytosol)
   Genes: WP_020373390.1 or WP_020374799.1 or WP_084660648.1

11. Isoleucine transaminase (ILETA), EC 2.6.1.42
   2-Oxoglutarate + L-Isoleucine ⇌ (S)-3-Methyl-2-oxopentanoate + L-Glutamate  (cytosol)
   Genes: WP_020373390.1 or WP_020374799.1 or WP_084660648.1

12. Leucine transaminase (LEUTA), EC 2.6.1.67
   2-Oxoglutarate + L-Leucine ⇌ 4-Methyl-2-oxopentanoate + L-Glutamate  (cytosol)
   Genes: WP_020374799.1 or WP_084660648.1

13. Leucine transaminase (irreversible) (LEUTAi), EC 2.6.1.67
   4-Methyl-2-oxopentanoate + L-Glutamate → 2-Oxoglutarate + L-Leucine  (cytosol)
   Genes: WP_020373390.1 or WP_020374799.1

14. L leucine dehydrogenase (LLEUDr), EC 1.4.1.9
   H2O + L-Leucine + NAD+ ⇌ 4-Methyl-2-oxopentanoate + H+ + NADH + Ammonium  (cytosol)
   Genes: WP_020373277.1

15. 3-isopropylmalate dehydrogenase (IPMD), EC 1.1.1.85
   3-Carboxy-2-hydroxy-4-methylpentanoate + NAD+ → 3-Carboxy-4-methyl-2-oxopentanoate + H+ + NADH  (cytosol)
   Genes: WP_084660649.1

16. 2-Oxo-4-methyl-3-carboxypentanoate decarboxylation (OMCDC), EC 1.1.1.85
   3-Carboxy-4-methyl-2-oxopentanoate + H+ → 4-Methyl-2-oxopentanoate + CO2  (cytosol)
   Genes: WP_084660649.1 (can also be spontaneous)

17. 3-isopropylmalate dehydratase (IPPMIa), EC 4.2.1.33
   3-Carboxy-2-hydroxy-4-methylpentanoate ⇌ 2-Isopropylmaleate + H2O  (cytosol)
   Genes: WP_020373975.1 or (WP_020373975.1 and WP_020373976.1)

18. L-threonine deaminase (THRD_L), EC 4.3.1.19
   L-Threonine → 2-Oxobutanoate + Ammonium  (cytosol)
   Genes: WP_020374296.1 or WP_040768013.1

19. 2-aceto-2-hydroxybutanoate synthase (ACHBS), EC 2.2.1.6
   2-Oxobutanoate + H+ + Pyruvate → (S)-2-Aceto-2-hydroxybutanoate + CO2  (cytosol)

20. Ketol-acid reductoisomerase (2-Acetolactate) (KARA2), EC 1.1.1.86
   (S)-2-Aceto-2-hydroxybutanoate + H+ + NADPH ⇌ (R)-2,3-Dihydroxy-3-methylpentanoate + NADP+  (cytosol)
   Genes: WP_084660650.1

21. Dihydroxy-acid dehydratase (2,3-dihydroxy-3-methylpentanoate) (DHAD2), EC 4.2.1.9
   (R)-2,3-Dihydroxy-3-methylpentanoate → (S)-3-Methyl-2-oxopentanoate + H2O  (cytosol)
   Genes: WP_020374897.1 or WP_020376310.1

Genes: WP_028962409.1, WP_026040605.1, WP_020374897.1, WP_020376310.1, WP_020376243.1, WP_020373390.1, WP_020374799.1, WP_084660648.1, WP_084660649.1, WP_020373975.1, WP_020373976.1, WP_020373203.1, WP_028962411.1, WP_084660650.1, WP_020373277.1, WP_020374296.1, WP_040768013.1